[NiFe] hydrogenase maturation in Helicobacter mustelae 12198

Class: Protein modification. Proteins placed by automatic annotation (unreviewed entries).

Member. Genes: hypF (HMU07690, D3UHQ4)
  C-terminal L-cysteinyl-[HypE protein] + carbamoyl phosphate + ATP + H2O = C-terminal S-carboxamide-L-cysteinyl-[HypE protein] + AMP + phosphate + diphosphate + H(+) [RHEA:55636]
